Pathway: Atrazine degradation - Rhodopseudomonas sp. BAL398
KEGG pathway rhol00791
Organism: Rhodopseudomonas sp. BAL398 (Prokaryotes > Bacteria > Alphaproteobacteria > Rhodopseudomonas)
Projected from a reference pathway through KEGG orthologs, so not all of it need apply to this organism.
Only part of this genome's gene assignments is listed here.
Class: Metabolism > Xenobiotics biodegradation and metabolism

## Reactions
* Urea => CO2. Urea + H2O <=> CO2 + 2 Ammonia (R00131, EC 3.5.1.5). Catalysed by urease subunit alpha: ureC (RBJ75_01335), ureC (RBJ75_10160).
* Urea-1-carboxylate => CO2. Urea-1-carboxylate + H2O <=> 2 CO2 + 2 Ammonia (R00005, EC 3.5.1.54). Catalysed by allophanate hydrolase: atzF (RBJ75_27450).
* Urea => HCO3-. Urea + 2 H2O <=> HCO3- + 2 Ammonia (R13420, EC 3.5.1.5). Catalysed by urease subunit alpha: ureC.
